Organism: Camelus ferus. Proteins placed by automatic annotation (unreviewed entries).

Member: 1-acylglycerophosphocholine O-acyltransferase (EC 2.3.1.23); 1-acylglycerol-3-phosphate O-acyltransferase (EC 2.3.1.51); 1-alkylglycerophosphocholine O-acetyltransferase (EC 2.3.1.67); plasmalogen synthase (EC 2.3.1.25). Genes: LPCAT2 (A0A8B8TJ14)
  a 1-acyl-sn-glycero-3-phosphocholine + an acyl-CoA = a 1,2-diacyl-sn-glycero-3-phosphocholine + CoA [RHEA:12937]
  1-hexadecanoyl-sn-glycero-3-phosphocholine + (9Z)-octadecenoyl-CoA = 1-hexadecanoyl-2-(9Z-octadecenoyl)-sn-glycero-3-phosphocholine + CoA [RHEA:35991]
  a 1-acyl-sn-glycero-3-phosphate + an acyl-CoA = a 1,2-diacyl-sn-glycero-3-phosphate + CoA [RHEA:19709]
  a 1-O-alkyl-sn-glycero-3-phosphocholine + acetyl-CoA = a 1-O-alkyl-2-acetyl-sn-glycero-3-phosphocholine + CoA [RHEA:18461]
  1-hexadecanoyl-sn-glycero-3-phosphocholine + acetyl-CoA = 1-hexadecanoyl-2-acetyl-sn-glycero-3-phosphocholine + CoA [RHEA:37703]
  1-O-hexadecyl-sn-glycero-3-phosphocholine + acetyl-CoA = 1-O-hexadecyl-2-acetyl-sn-glycero-3-phosphocholine + CoA [RHEA:37719]
  a 1-O-(1Z-alkenyl)-sn-glycero-3-phosphocholine + an acyl-CoA = a 1-O-(1Z-alkenyl)-2-acyl-sn-glycero-3-phosphocholine + CoA [RHEA:10344]
  1-hexadecanoyl-sn-glycero-3-phosphate + (9Z)-octadecenoyl-CoA = 1-hexadecanoyl-2-(9Z-octadecenoyl)-sn-glycero-3-phosphate + CoA [RHEA:33187]
  1-(9Z-octadecenoyl)-sn-glycero-3-phosphate + (9Z)-octadecenoyl-CoA = 1,2-di-(9Z-octadecenoyl)-sn-glycero-3-phosphate + CoA [RHEA:37131]
  1-heptadecanoyl-sn-glycero-3-phosphate + (9Z)-octadecenoyl-CoA = 1-heptadecanoyl-2-(9Z)-octadecenoyl-sn-glycero-3-phosphate + CoA [RHEA:37151]
  nonadecanoyl-CoA + 1-(9Z-octadecenoyl)-sn-glycero-3-phosphate = 1-(9Z)-octadecenoyl-2-nonadecanoyl-sn-glycero-3-phosphate + CoA [RHEA:37595]
  1-O-octadecyl-sn-glycero-3-phosphocholine + (5Z,8Z,11Z,14Z)-eicosatetraenoyl-CoA = 1-O-octadecyl-2-(5Z,8Z,11Z,14Z)-eicosatetraenoyl-sn-glycero-3-phosphocholine + CoA [RHEA:37747]
  pentadecanoyl-CoA + 1-(9Z-octadecenoyl)-sn-glycero-3-phosphate = 1-(9Z)-octadecenoyl-2-pentadecanoyl-sn-glycero-3-phosphate + CoA [RHEA:37175]
  1-O-octadecyl-sn-glycero-3-phosphocholine + acetyl-CoA = 1-O-octadecyl-2-acetyl-sn-glycero-3-phosphocholine + CoA [RHEA:37699]
  1-(9Z-octadecenoyl)-sn-glycero-3-phosphate + tetradecanoyl-CoA = 1-(9Z)-octadecenoyl-2-tetradecanoyl-sn-glycero-3-phosphate + CoA [RHEA:37171]
  1-octadecanoyl-sn-glycero-3-phosphate + (9Z)-octadecenoyl-CoA = 1-octadecanoyl-2-(9Z-octadecenoyl)-sn-glycero-3-phosphate + CoA [RHEA:37163]
  a 1-O-(1Z-alkenyl)-sn-glycero-3-phosphocholine + acetyl-CoA = 1-O-(1Z)-alkenyl-2-acetyl-sn-glycero-3-phosphocholine + CoA [RHEA:37711]
  1-(9Z-octadecenoyl)-sn-glycero-3-phosphate + (9Z,12Z)-octadecadienoyl-CoA = 1-(9Z)-octadecenoyl-2-(9Z,12Z)-octadecadienoyl-sn-glycero-3-phosphate + CoA [RHEA:37159]
  1-(9Z-octadecenoyl)-sn-glycero-3-phosphate + hexadecanoyl-CoA = 1-(9Z)-octadecenoyl-2-hexadecanoyl-sn-glycero-3-phosphate + CoA [RHEA:37143]
  heptadecanoyl-CoA + 1-(9Z-octadecenoyl)-sn-glycero-3-phosphate = 1-(9Z)-octadecenoyl-2-heptadecanoyl-sn-glycero-3-phosphate + CoA [RHEA:37155]
  1-octadecanoyl-sn-glycero-3-phosphocholine + acetyl-CoA = 1-octadecanoyl-2-acetyl-sn-glycero-3-phosphocholine + CoA [RHEA:37707]
Member: phosphatidate phosphatase (EC 3.1.3.4); diacylglycerol diphosphate phosphatase (EC 3.6.1.75). Genes: PLPP5 (A0A8B8S420)
  a 1,2-diacyl-sn-glycero-3-phosphate + H2O = a 1,2-diacyl-sn-glycerol + phosphate [RHEA:27429]
  a 1,2-diacyl-sn-glycerol 3-diphosphate + H2O = a 1,2-diacyl-sn-glycero-3-phosphate + phosphate + H(+) [RHEA:27449]
  1-(9Z-octadecenoyl)-sn-glycero-3-phosphate + H2O = 1-(9Z-octadecenoyl)-sn-glycerol + phosphate [RHEA:39835]
  1,2-dioctanoyl-sn-glycero-3-diphosphate + H2O = 1,2-dioctanoyl-sn-glycero-3-phosphate + phosphate + H(+) [RHEA:42856]
  1,2-dioctanoyl-sn-glycero-3-phosphate + H2O = 1,2-dioctanoyl-sn-glycerol + phosphate [RHEA:42860]
Member: phosphatidate phosphatase (EC 3.1.3.4); diacylglycerol diphosphate phosphatase (EC 3.6.1.75). Genes: PLPP5 (A0A8B8S4A8)
  a 1,2-diacyl-sn-glycero-3-phosphate + H2O = a 1,2-diacyl-sn-glycerol + phosphate [RHEA:27429]
  a 1,2-diacyl-sn-glycerol 3-diphosphate + H2O = a 1,2-diacyl-sn-glycero-3-phosphate + phosphate + H(+) [RHEA:27449]
  1-(9Z-octadecenoyl)-sn-glycero-3-phosphate + H2O = 1-(9Z-octadecenoyl)-sn-glycerol + phosphate [RHEA:39835]
  1,2-dioctanoyl-sn-glycero-3-phosphate + H2O = 1,2-dioctanoyl-sn-glycerol + phosphate [RHEA:42860]
  1,2-dioctanoyl-sn-glycero-3-diphosphate + H2O = 1,2-dioctanoyl-sn-glycero-3-phosphate + phosphate + H(+) [RHEA:42856]
Member: phosphatidate phosphatase (EC 3.1.3.4); diacylglycerol diphosphate phosphatase (EC 3.6.1.75); 2-lysophosphatidate phosphatase (EC 3.1.3.106). Genes: PLPP1 (A0A8B8SD83)
  a 1,2-diacyl-sn-glycero-3-phosphate + H2O = a 1,2-diacyl-sn-glycerol + phosphate [RHEA:27429]
  sphing-4-enine 1-phosphate + H2O = sphing-4-enine + phosphate [RHEA:27518]
  an N-acylsphing-4-enine 1-phosphate + H2O = an N-acylsphing-4-enine + phosphate [RHEA:33743]
  N-(9Z-octadecenoyl)-ethanolamine phosphate + H2O = N-(9Z-octadecenoyl) ethanolamine + phosphate [RHEA:62160]
  N-(octanoyl)-sphing-4-enine-1-phosphate + H2O = N-octanoylsphing-4-enine + phosphate [RHEA:62040]
  a monoacyl-sn-glycero-3-phosphate + H2O = a monoacylglycerol + phosphate [RHEA:46736]
  1,2-di-(9Z-octadecenoyl)-sn-glycero-3-phosphate + H2O = 1,2-di-(9Z-octadecenoyl)-sn-glycerol + phosphate [RHEA:43244]
  1,2-dihexadecanoyl-sn-glycero-3-phosphate + H2O = 1,2-dihexadecanoyl-sn-glycerol + phosphate [RHEA:43236]
  (9Z)-octadecenoyl-sn-glycero-3-phosphate + H2O = (9Z-octadecenoyl)-glycerol + phosphate [RHEA:50884]
  1-(9Z-octadecenoyl)-sn-glycero-3-phosphate + H2O = 1-(9Z-octadecenoyl)-sn-glycerol + phosphate [RHEA:39835]
  a 1,2-diacyl-sn-glycerol 3-diphosphate + H2O = a 1,2-diacyl-sn-glycero-3-phosphate + phosphate + H(+) [RHEA:27449]
  1-hexadecanoyl-2-(9Z-octadecenoyl)-sn-glycero-3-phosphate + H2O = 1-hexadecanoyl-2-(9Z-octadecenoyl)-sn-glycerol + phosphate [RHEA:41255]
  a 1-acyl-sn-glycero-3-phosphate + H2O = a 1-acyl-sn-glycerol + phosphate [RHEA:33155]
Member: phosphatidate phosphatase (EC 3.1.3.4); diacylglycerol diphosphate phosphatase (EC 3.6.1.75); 2-lysophosphatidate phosphatase (EC 3.1.3.106). Genes: PLPP1 (A0A8B8SD89)
  a 1,2-diacyl-sn-glycero-3-phosphate + H2O = a 1,2-diacyl-sn-glycerol + phosphate [RHEA:27429]
  an N-acylsphing-4-enine 1-phosphate + H2O = an N-acylsphing-4-enine + phosphate [RHEA:33743]
  a monoacyl-sn-glycero-3-phosphate + H2O = a monoacylglycerol + phosphate [RHEA:46736]
  1,2-dihexadecanoyl-sn-glycero-3-phosphate + H2O = 1,2-dihexadecanoyl-sn-glycerol + phosphate [RHEA:43236]
  sphing-4-enine 1-phosphate + H2O = sphing-4-enine + phosphate [RHEA:27518]
  1,2-di-(9Z-octadecenoyl)-sn-glycero-3-phosphate + H2O = 1,2-di-(9Z-octadecenoyl)-sn-glycerol + phosphate [RHEA:43244]
  N-(9Z-octadecenoyl)-ethanolamine phosphate + H2O = N-(9Z-octadecenoyl) ethanolamine + phosphate [RHEA:62160]
  (9Z)-octadecenoyl-sn-glycero-3-phosphate + H2O = (9Z-octadecenoyl)-glycerol + phosphate [RHEA:50884]
  N-(octanoyl)-sphing-4-enine-1-phosphate + H2O = N-octanoylsphing-4-enine + phosphate [RHEA:62040]
  a 1,2-diacyl-sn-glycerol 3-diphosphate + H2O = a 1,2-diacyl-sn-glycero-3-phosphate + phosphate + H(+) [RHEA:27449]
  1-(9Z-octadecenoyl)-sn-glycero-3-phosphate + H2O = 1-(9Z-octadecenoyl)-sn-glycerol + phosphate [RHEA:39835]
  a 1-acyl-sn-glycero-3-phosphate + H2O = a 1-acyl-sn-glycerol + phosphate [RHEA:33155]
  1-hexadecanoyl-2-(9Z-octadecenoyl)-sn-glycero-3-phosphate + H2O = 1-hexadecanoyl-2-(9Z-octadecenoyl)-sn-glycerol + phosphate [RHEA:41255]
Member: phosphatidate phosphatase (EC 3.1.3.4); diacylglycerol diphosphate phosphatase (EC 3.6.1.75). Genes: PLPP4 (A0A8B8TWI8)
  a 1,2-diacyl-sn-glycero-3-phosphate + H2O = a 1,2-diacyl-sn-glycerol + phosphate [RHEA:27429]
  1-(9Z-octadecenoyl)-sn-glycero-3-phosphate + H2O = 1-(9Z-octadecenoyl)-sn-glycerol + phosphate [RHEA:39835]
  a 1,2-diacyl-sn-glycerol 3-diphosphate + H2O = a 1,2-diacyl-sn-glycero-3-phosphate + phosphate + H(+) [RHEA:27449]
  1,2-dioctanoyl-sn-glycero-3-phosphate + H2O = 1,2-dioctanoyl-sn-glycerol + phosphate [RHEA:42860]
  1,2-dioctanoyl-sn-glycero-3-diphosphate + H2O = 1,2-dioctanoyl-sn-glycero-3-phosphate + phosphate + H(+) [RHEA:42856]
Member: phosphatidate phosphatase (EC 3.1.3.4); diacylglycerol diphosphate phosphatase (EC 3.6.1.75); 2-lysophosphatidate phosphatase (EC 3.1.3.106). Genes: PLPP1 (A0A8B8SEI8)
  a 1,2-diacyl-sn-glycero-3-phosphate + H2O = a 1,2-diacyl-sn-glycerol + phosphate [RHEA:27429]
  1,2-dihexadecanoyl-sn-glycero-3-phosphate + H2O = 1,2-dihexadecanoyl-sn-glycerol + phosphate [RHEA:43236]
  N-(9Z-octadecenoyl)-ethanolamine phosphate + H2O = N-(9Z-octadecenoyl) ethanolamine + phosphate [RHEA:62160]
  an N-acylsphing-4-enine 1-phosphate + H2O = an N-acylsphing-4-enine + phosphate [RHEA:33743]
  N-(octanoyl)-sphing-4-enine-1-phosphate + H2O = N-octanoylsphing-4-enine + phosphate [RHEA:62040]
  a monoacyl-sn-glycero-3-phosphate + H2O = a monoacylglycerol + phosphate [RHEA:46736]
  1,2-di-(9Z-octadecenoyl)-sn-glycero-3-phosphate + H2O = 1,2-di-(9Z-octadecenoyl)-sn-glycerol + phosphate [RHEA:43244]
  (9Z)-octadecenoyl-sn-glycero-3-phosphate + H2O = (9Z-octadecenoyl)-glycerol + phosphate [RHEA:50884]
  sphing-4-enine 1-phosphate + H2O = sphing-4-enine + phosphate [RHEA:27518]
  a 1,2-diacyl-sn-glycerol 3-diphosphate + H2O = a 1,2-diacyl-sn-glycero-3-phosphate + phosphate + H(+) [RHEA:27449]
  1-(9Z-octadecenoyl)-sn-glycero-3-phosphate + H2O = 1-(9Z-octadecenoyl)-sn-glycerol + phosphate [RHEA:39835]
  1-hexadecanoyl-2-(9Z-octadecenoyl)-sn-glycero-3-phosphate + H2O = 1-hexadecanoyl-2-(9Z-octadecenoyl)-sn-glycerol + phosphate [RHEA:41255]
  a 1-acyl-sn-glycero-3-phosphate + H2O = a 1-acyl-sn-glycerol + phosphate [RHEA:33155]
Member: phosphatidate phosphatase (EC 3.1.3.4); diacylglycerol diphosphate phosphatase (EC 3.6.1.75); 2-lysophosphatidate phosphatase (EC 3.1.3.106). Genes: PLPP1 (A0A8B8SFR9)
  a 1,2-diacyl-sn-glycero-3-phosphate + H2O = a 1,2-diacyl-sn-glycerol + phosphate [RHEA:27429]
  a monoacyl-sn-glycero-3-phosphate + H2O = a monoacylglycerol + phosphate [RHEA:46736]
  (9Z)-octadecenoyl-sn-glycero-3-phosphate + H2O = (9Z-octadecenoyl)-glycerol + phosphate [RHEA:50884]
  1,2-dihexadecanoyl-sn-glycero-3-phosphate + H2O = 1,2-dihexadecanoyl-sn-glycerol + phosphate [RHEA:43236]
  1,2-di-(9Z-octadecenoyl)-sn-glycero-3-phosphate + H2O = 1,2-di-(9Z-octadecenoyl)-sn-glycerol + phosphate [RHEA:43244]
  N-(octanoyl)-sphing-4-enine-1-phosphate + H2O = N-octanoylsphing-4-enine + phosphate [RHEA:62040]
  N-(9Z-octadecenoyl)-ethanolamine phosphate + H2O = N-(9Z-octadecenoyl) ethanolamine + phosphate [RHEA:62160]
  an N-acylsphing-4-enine 1-phosphate + H2O = an N-acylsphing-4-enine + phosphate [RHEA:33743]
  sphing-4-enine 1-phosphate + H2O = sphing-4-enine + phosphate [RHEA:27518]
  1-(9Z-octadecenoyl)-sn-glycero-3-phosphate + H2O = 1-(9Z-octadecenoyl)-sn-glycerol + phosphate [RHEA:39835]
  a 1,2-diacyl-sn-glycerol 3-diphosphate + H2O = a 1,2-diacyl-sn-glycero-3-phosphate + phosphate + H(+) [RHEA:27449]
  a 1-acyl-sn-glycero-3-phosphate + H2O = a 1-acyl-sn-glycerol + phosphate [RHEA:33155]
  1-hexadecanoyl-2-(9Z-octadecenoyl)-sn-glycero-3-phosphate + H2O = 1-hexadecanoyl-2-(9Z-octadecenoyl)-sn-glycerol + phosphate [RHEA:41255]
Other members. Genes: PLPP5 (A0A8B7K9L8), LOC102522183 (A0A8B7KG69), LPCAT1 (A0A8B8S5B7), PLPP4 (A0A8B8TXW3)

Pathway: phospholipid metabolism (lipid metabolism) in Camelus ferus.
